UDP-alpha-D-xylose biosynthesis in Corvus brachyrhynchos

Class: Nucleotide-sugar biosynthesis. Proteins placed by automatic annotation (unreviewed entries).

Sub-pathway: UDP-alpha-D-xylose from UDP-alpha-D-glucuronate
Step 1 of 1: UDP-glucuronate decarboxylase (EC 4.1.1.35). Genes: N302_15271 (A0A091EWT7)
  UDP-alpha-D-glucuronate + H(+) = UDP-alpha-D-xylose + CO2 [RHEA:23916]
